Lipoate biosynthesis in Candidatus Filomicrobium marinum strain Y

Genome GCF_000981545.1 (Alphaproteobacteria); 2 of 3 orthologous groups present.

- LipA, Lipoate synthase (COG0320; EC 2.8.1.8): YBN1229_RS14240 (WP_046478596.1, 333 aa)
  [[Fe-S] cluster scaffold protein carrying a second [4Fe-4S](2+) cluster] + N(6)-octanoyl-L-lysyl-[protein] + 2 oxidized [2Fe-2S]-[ferredoxin] + 2 S-adenosyl-L-methionine + 4 H(+) = [[Fe-S] cluster scaffold protein] + N(6)-[(R)-dihydrolipoyl]-L-lysyl-[protein] + 4 Fe(3+) + 2 hydrogen sulfide + 2 5'-deoxyadenosine + 2 L-methionine + 2 reduced [2Fe-2S]-[ferredoxin]
- LipB, Lipoate-protein ligase B (COG0321; EC 2.3.1.181): YBN1229_RS02225 (WP_046476282.1, 247 aa)
  octanoyl-[ACP] + L-lysyl-[protein] = N(6)-octanoyl-L-lysyl-[protein] + holo-[ACP] + H(+)
Not found in this genome: LplA (COG0095)
